One subsystem of 293424.4 (emmamglass/bacterialvaginosis_interactions), a genome-scale metabolic model of uncultured Gardnerella sp.: 9 reactions and 6 genes.
The model file names no subsystems; reactions are grouped by the subsystem or pathway that their identifiers have in BiGG, VMH, KEGG or MetaCyc, so a group may be only a fragment of its pathway.
The model names genes by KEGG entries, such as gva:HMPREF0424_0360. These are probably homologs, not this organism's own genes.

reaction | equation | compartment | EC | gene rule | PMID
Hydroxymethylglutaryl-Coa Reductase | Mevalonic acid + 2 NAD + CoA <-> HMG-CoA + 2 NADH + 2 H+ | cytosol | 1.1.1.88 | gva:HMPREF0424_0360 | -
(E)-4-hydroxy-3-methylbut-2-en-1-yl diphosphate reductase | 1-Hydroxy-2-methyl-2-butenyl 4-diphosphate + NADH + H+ -> DMAPP + H2O + NAD | cytosol | 1.17.1.2 | mtho:MOTHE_c13140 | -
(2E,6E)-farnesyl diphosphate synthetase | Isopentenyldiphosphate + DMAPP -> PPi + H+ + Geranyldiphosphate | cytosol | 2.5.1.1 | gva:HMPREF0424_0690 | -
(2E,6E)-farnesyl diphosphate synthase | Geranyldiphosphate + Isopentenyldiphosphate -> Farnesyldiphosphate + PPi + H+ | cytosol | 2.5.1.10 | gva:HMPREF0424_0690 | -
Trans,Trans-Farnesyl-Diphosphate:Isopentenyl-Diphosphate Farnesyltranstransferase | Isopentenyldiphosphate + Farnesyldiphosphate -> Geranylgeranyl diphosphate + PPi + H+ | cytosol | 2.5.1.29 | gva:HMPREF0424_0690 | -
Isopentenylpyrophosphate Isomerase | Isopentenyldiphosphate <-> DMAPP | cytosol | 5.3.3.2 | gva:HMPREF0424_0314 | -
(E)-4-hydroxy-3-methylbut-2-en-1-yl diphosphate reductase | NADPH + H+ + 1-Hydroxy-2-methyl-2-butenyl 4-diphosphate -> Isopentenyldiphosphate + H2O + NADP | cytosol | 1.17.1.2 | mtho:MOTHE_c13140 | -
Di-Trans,Poly-Cis-Decaprenyl-Diphosphate:Isopentenyl-Diphosphate | trans,trans,cis-Geranylgeranyl diphosphate + 7 Isopentenyldiphosphate -> 7 PPi + 7 H+ + Bactoprenyl diphosphate | cytosol | 2.5.1.31 | gvg:HMPREF0421_20508 | -
Atp:(R)-5-Diphosphomevalonate Carboxy-Lyase (Adding Atp; Isopentenyl-Diphosphate-Forming) | 5-diphosphomevalonate + ATP -> Isopentenyldiphosphate + ADP + Phosphate + CO2 | cytosol | 4.1.1.33 | gva:HMPREF0424_0313 | -

Genes: gva:HMPREF0424_0360, mtho:MOTHE_c13140, gvg:HMPREF0421_20508, gva:HMPREF0424_0690, gva:HMPREF0424_0313, gva:HMPREF0424_0314

Subsystem: Terpenoid backbone biosynthesis